MapMan bin: Photosynthesis > photophosphorylation > photosystem I > PS-I complex > component PsaJ
Species: Setaria italica
Database: MapMan bin assignment (PLAZA 5.0)
Identifier: 1.1.4.2.10
Parent bin: Photosynthesis > photophosphorylation > photosystem I > PS-I complex

Genes assigned to this bin (2):
- Seita.J013500
- Seita.6G236500
